Organism: Phenylobacterium haematophilum. Proteins placed by automatic annotation (unreviewed entries).

Sub-pathway: UDP-alpha-D-glucuronate from UDP-alpha-D-glucose
Step 1 of 1: UDP-glucose 6-dehydrogenase (EC 1.1.1.22). Genes: GGQ61_001902 (A0A839ZXE6)
  UDP-alpha-D-glucose + 2 NAD(+) + H2O = UDP-alpha-D-glucuronate + 2 NADH + 3 H(+) [RHEA:23596]

Pathway: UDP-alpha-D-glucuronate biosynthesis (nucleotide-sugar biosynthesis) in Phenylobacterium haematophilum.
